Streptomycin biosynthesis - Neptunomonas concharum
KEGG pathway ncu00521
Organism: Neptunomonas concharum (Prokaryotes > Bacteria > other Gammaproteobacteria > Neptunomonas)
Derived from the reference map by orthology, which does not show that the pathway is active here.
Class: Metabolism > Biosynthesis of other secondary metabolites

dTDP-L-Rha biosynthesis, Glc-1P => dTDP-L-Rha (module M00793, complete in this genome)
1) D-Glucose 1-phosphate => dTDP-glucose. dTTP + D-Glucose 1-phosphate <=> Diphosphate + dTDP-glucose (R02328, EC 2.7.7.24). Catalysed by glucose-1-phosphate thymidylyltransferase: rfbA (F0U83_03600).
2) dTDP-glucose => dTDP-4-oxo-6-deoxy-D-glucose. dTDP-glucose <=> dTDP-4-oxo-6-deoxy-D-glucose + H2O (R06513, EC 4.2.1.46). Catalysed by dTDP-glucose 4,6-dehydratase: rfbB (F0U83_03590).
3) dTDP-4-oxo-6-deoxy-D-glucose <=> dTDP-4-dehydro-beta-L-rhamnose (R06514, EC 5.1.3.13). Catalysed by dTDP-4-dehydrorhamnose 3,5-epimerase: rfbC (F0U83_03605).
4) dTDP-4-dehydro-beta-L-rhamnose => dTDP-L-rhamnose. dTDP-L-rhamnose + NADP+ <=> dTDP-4-dehydro-beta-L-rhamnose + NADPH + H+ (R02777, EC 1.1.1.133). Catalysed by dTDP-4-dehydrorhamnose reductase: rfbD (F0U83_03595), rfbD (F0U83_15620).

Further reactions
* D-Glucose 1-phosphate <=> D-Glucose 6-phosphate (R08639, EC 5.4.2.2). Catalysed by phosphoglucomutase: F0U83_09375; phosphomannomutase / phosphoglucomutase: F0U83_14840.
* 1D-myo-Inositol 3-phosphate => myo-Inositol. 1D-myo-Inositol 3-phosphate + H2O <=> myo-Inositol + Orthophosphate (R01187, EC 3.1.3.25). Catalysed by myo-inositol-1(or 4)-monophosphatase: F0U83_13590.

Modules complete in this genome
* dTDP-L-Rha biosynthesis, Glc-1P => dTDP-L-Rha (M00793)
